Cholesterol metabolism in Chunga burmeisteri

Class: Steroid metabolism. Proteins placed by automatic annotation (unreviewed entries).

Member: galactosylceramidase (EC 3.2.1.46); glucosylceramidase (EC 3.2.1.45). Genes: Gba_0 (CHUBUR_R04928, A0A7K5H0W2)
  cholesteryl 3-beta-D-glucoside + H2O = cholesterol + D-glucose [RHEA:11956]
  a beta-D-galactosyl-(1<->1')-N-acylsphing-4-enine + H2O = D-galactose + an N-acylsphing-4-enine [RHEA:14297]
  a beta-D-glucosyl-(1<->1')-N-acylsphing-4-enine + H2O = an N-acylsphing-4-enine + D-glucose [RHEA:13269]
  a beta-D-glucosyl-(1<->1')-N-acylsphing-4-enine + cholesterol = cholesteryl 3-beta-D-glucoside + an N-acylsphing-4-enine [RHEA:58264]
  1-(beta-D-galactosyl)-N-dodecanoylsphing-4-enine + cholesterol = cholesteryl 3-beta-D-galactoside + N-dodecanoylsphing-4-enine [RHEA:70255]
  a beta-D-galactosyl-(1<->1')-N-acylsphing-4-enine + cholesterol = cholesteryl 3-beta-D-galactoside + an N-acylsphing-4-enine [RHEA:70235]
  beta-D-glucosyl-N-(9Z-octadecenoyl)-sphing-4E-enine + cholesterol = N-(9Z-octadecenoyl)-sphing-4-enine + cholesteryl 3-beta-D-glucoside [RHEA:58324]
  beta-D-glucosyl-N-dodecanoylsphing-4-enine + cholesterol = N-dodecanoylsphing-4-enine + cholesteryl 3-beta-D-glucoside [RHEA:70307]
  a beta-D-xylosyl-(1<->1')-N-acylsphing-4-enine + cholesterol = cholesteryl 3-beta-D-xyloside + an N-acylsphing-4-enine [RHEA:70239]
  beta-D-glucosyl-(1<->1)-N-octadecanoylsphing-4-enine + cholesterol = cholesteryl 3-beta-D-glucoside + N-octadecanoylsphing-4-enine [RHEA:70311]
  beta-D-xylosyl-(1<->1')-N-(9Z-octadecenoyl)-sphing-4-enine + cholesterol = cholesteryl 3-beta-D-xyloside + N-(9Z-octadecenoyl)-sphing-4-enine [RHEA:70251]
  beta-D-glucosyl-N-octanoylsphing-4E-enine + cholesterol = N-octanoylsphing-4-enine + cholesteryl 3-beta-D-glucoside [RHEA:70303]
  beta-D-glucosyl-(1<->1')-N-(15Z-tetracosenoyl)-sphing-4-enine + cholesterol = N-(15Z-tetracosenoyl)-sphing-4-enine + cholesteryl 3-beta-D-glucoside [RHEA:70315]
Member: galactosylceramidase (EC 3.2.1.46); glucosylceramidase (EC 3.2.1.45). Genes: Gba_1 (CHUBUR_R04932, A0A7K5H0U7)
  a beta-D-galactosyl-(1<->1')-N-acylsphing-4-enine + H2O = D-galactose + an N-acylsphing-4-enine [RHEA:14297]
  a beta-D-glucosyl-(1<->1')-N-acylsphing-4-enine + cholesterol = cholesteryl 3-beta-D-glucoside + an N-acylsphing-4-enine [RHEA:58264]
  a beta-D-galactosyl-(1<->1')-N-acylsphing-4-enine + cholesterol = cholesteryl 3-beta-D-galactoside + an N-acylsphing-4-enine [RHEA:70235]
  a beta-D-glucosyl-(1<->1')-N-acylsphing-4-enine + H2O = an N-acylsphing-4-enine + D-glucose [RHEA:13269]
  cholesteryl 3-beta-D-glucoside + H2O = cholesterol + D-glucose [RHEA:11956]
  beta-D-glucosyl-N-(9Z-octadecenoyl)-sphing-4E-enine + cholesterol = N-(9Z-octadecenoyl)-sphing-4-enine + cholesteryl 3-beta-D-glucoside [RHEA:58324]
  1-(beta-D-galactosyl)-N-dodecanoylsphing-4-enine + cholesterol = cholesteryl 3-beta-D-galactoside + N-dodecanoylsphing-4-enine [RHEA:70255]
  a beta-D-xylosyl-(1<->1')-N-acylsphing-4-enine + cholesterol = cholesteryl 3-beta-D-xyloside + an N-acylsphing-4-enine [RHEA:70239]
  beta-D-glucosyl-N-octanoylsphing-4E-enine + cholesterol = N-octanoylsphing-4-enine + cholesteryl 3-beta-D-glucoside [RHEA:70303]
  beta-D-glucosyl-(1<->1')-N-(15Z-tetracosenoyl)-sphing-4-enine + cholesterol = N-(15Z-tetracosenoyl)-sphing-4-enine + cholesteryl 3-beta-D-glucoside [RHEA:70315]
  beta-D-glucosyl-(1<->1)-N-octadecanoylsphing-4-enine + cholesterol = cholesteryl 3-beta-D-glucoside + N-octadecanoylsphing-4-enine [RHEA:70311]
  beta-D-glucosyl-N-dodecanoylsphing-4-enine + cholesterol = N-dodecanoylsphing-4-enine + cholesteryl 3-beta-D-glucoside [RHEA:70307]
  beta-D-xylosyl-(1<->1')-N-(9Z-octadecenoyl)-sphing-4-enine + cholesterol = cholesteryl 3-beta-D-xyloside + N-(9Z-octadecenoyl)-sphing-4-enine [RHEA:70251]
Member: adrenodoxin-NADP(+) reductase (EC 1.18.1.6). Genes: Fdxr (CHUBUR_R12128, A0A7K5GGL7)
  2 reduced [adrenodoxin] + NADP(+) + H(+) = 2 oxidized [adrenodoxin] + NADPH [RHEA:42312]
Member: galactosylceramidase (EC 3.2.1.46); glucosylceramidase (EC 3.2.1.45). Genes: Gba_3 (CHUBUR_R04934, A0A7K5H173)
  a beta-D-glucosyl-(1<->1')-N-acylsphing-4-enine + cholesterol = cholesteryl 3-beta-D-glucoside + an N-acylsphing-4-enine [RHEA:58264]
  a beta-D-galactosyl-(1<->1')-N-acylsphing-4-enine + H2O = D-galactose + an N-acylsphing-4-enine [RHEA:14297]
  cholesteryl 3-beta-D-glucoside + H2O = cholesterol + D-glucose [RHEA:11956]
  beta-D-glucosyl-N-(9Z-octadecenoyl)-sphing-4E-enine + cholesterol = N-(9Z-octadecenoyl)-sphing-4-enine + cholesteryl 3-beta-D-glucoside [RHEA:58324]
  1-(beta-D-galactosyl)-N-dodecanoylsphing-4-enine + cholesterol = cholesteryl 3-beta-D-galactoside + N-dodecanoylsphing-4-enine [RHEA:70255]
  a beta-D-glucosyl-(1<->1')-N-acylsphing-4-enine + H2O = an N-acylsphing-4-enine + D-glucose [RHEA:13269]
  a beta-D-galactosyl-(1<->1')-N-acylsphing-4-enine + cholesterol = cholesteryl 3-beta-D-galactoside + an N-acylsphing-4-enine [RHEA:70235]
  a beta-D-xylosyl-(1<->1')-N-acylsphing-4-enine + cholesterol = cholesteryl 3-beta-D-xyloside + an N-acylsphing-4-enine [RHEA:70239]
  beta-D-glucosyl-N-octanoylsphing-4E-enine + cholesterol = N-octanoylsphing-4-enine + cholesteryl 3-beta-D-glucoside [RHEA:70303]
  beta-D-glucosyl-(1<->1')-N-(15Z-tetracosenoyl)-sphing-4-enine + cholesterol = N-(15Z-tetracosenoyl)-sphing-4-enine + cholesteryl 3-beta-D-glucoside [RHEA:70315]
  beta-D-glucosyl-(1<->1)-N-octadecanoylsphing-4-enine + cholesterol = cholesteryl 3-beta-D-glucoside + N-octadecanoylsphing-4-enine [RHEA:70311]
  beta-D-glucosyl-N-dodecanoylsphing-4-enine + cholesterol = N-dodecanoylsphing-4-enine + cholesteryl 3-beta-D-glucoside [RHEA:70307]
  beta-D-xylosyl-(1<->1')-N-(9Z-octadecenoyl)-sphing-4-enine + cholesterol = cholesteryl 3-beta-D-xyloside + N-(9Z-octadecenoyl)-sphing-4-enine [RHEA:70251]
Member: glucosylceramidase (EC 3.2.1.45); galactosylceramidase (EC 3.2.1.46). Genes: Gba_2 (CHUBUR_R04933, A0A7K5H0X3)
  1-(beta-D-galactosyl)-N-dodecanoylsphing-4-enine + cholesterol = cholesteryl 3-beta-D-galactoside + N-dodecanoylsphing-4-enine [RHEA:70255]
  beta-D-glucosyl-N-(9Z-octadecenoyl)-sphing-4E-enine + cholesterol = N-(9Z-octadecenoyl)-sphing-4-enine + cholesteryl 3-beta-D-glucoside [RHEA:58324]
  a beta-D-galactosyl-(1<->1')-N-acylsphing-4-enine + cholesterol = cholesteryl 3-beta-D-galactoside + an N-acylsphing-4-enine [RHEA:70235]
  a beta-D-glucosyl-(1<->1')-N-acylsphing-4-enine + H2O = an N-acylsphing-4-enine + D-glucose [RHEA:13269]
  cholesteryl 3-beta-D-glucoside + H2O = cholesterol + D-glucose [RHEA:11956]
  a beta-D-galactosyl-(1<->1')-N-acylsphing-4-enine + H2O = D-galactose + an N-acylsphing-4-enine [RHEA:14297]
  a beta-D-glucosyl-(1<->1')-N-acylsphing-4-enine + cholesterol = cholesteryl 3-beta-D-glucoside + an N-acylsphing-4-enine [RHEA:58264]
  beta-D-xylosyl-(1<->1')-N-(9Z-octadecenoyl)-sphing-4-enine + cholesterol = cholesteryl 3-beta-D-xyloside + N-(9Z-octadecenoyl)-sphing-4-enine [RHEA:70251]
  beta-D-glucosyl-(1<->1)-N-octadecanoylsphing-4-enine + cholesterol = cholesteryl 3-beta-D-glucoside + N-octadecanoylsphing-4-enine [RHEA:70311]
  beta-D-glucosyl-N-dodecanoylsphing-4-enine + cholesterol = N-dodecanoylsphing-4-enine + cholesteryl 3-beta-D-glucoside [RHEA:70307]
  beta-D-glucosyl-N-octanoylsphing-4E-enine + cholesterol = N-octanoylsphing-4-enine + cholesteryl 3-beta-D-glucoside [RHEA:70303]
  beta-D-glucosyl-(1<->1')-N-(15Z-tetracosenoyl)-sphing-4-enine + cholesterol = N-(15Z-tetracosenoyl)-sphing-4-enine + cholesteryl 3-beta-D-glucoside [RHEA:70315]
  a beta-D-xylosyl-(1<->1')-N-acylsphing-4-enine + cholesterol = cholesteryl 3-beta-D-xyloside + an N-acylsphing-4-enine [RHEA:70239]
Other members. Genes: Star_0 (CHUBUR_R10763, A0A7K5GLV2), Star_1 (CHUBUR_R02801, A0A7K5GZF7)
